Fatty acid synthesis in Pseudomonas oleovorans MOIL14HWK12 (part 1 of 2)
Subsystem of AGORA2 Pseudomonas oleovorans MOIL14HWK12, a genome-scale metabolic model of Pseudomonas oleovorans MOIL14HWK12, version 2.01. It holds 137 reactions and 32 genes.
Reactions are grouped by the subsystem they have in other AGORA2 strains.

1. 3-oxoacyl-[acyl-carrier-protein] synthase (n-C12:1) (3OAS121), EC 2.3.1.41
   cis-dec-3-enoyl-[acyl-carrier protein] (n-C10:1) + H+ + Malonyl-[acyl-carrier protein] → 3-oxo-cis-dodec-5-enoyl-[acyl-carrier protein] + acyl carrier protein + CO2  (cytoplasm)

2. 3-oxoacyl-[acyl-carrier-protein] synthase (n-C16:1) (3OAS161), EC 2.3.1.41
   H+ + Malonyl-[acyl-carrier protein] + cis-tetradec-7-enoyl-[acyl-carrier protein] (n-C14:1) → 3-oxo-cis-palm-9-eoyl-[acyl-carrier protein] + acyl carrier protein + CO2  (cytoplasm)

3. 3-oxoacyl-[acyl-carrier-protein] synthase (n-C18:1) (3OAS181), EC 2.3.1.41
   H+ + cis-hexadec-9-enoyl-[acyl-carrier protein] (n-C16:1) + Malonyl-[acyl-carrier protein] → 3-oxo-cis-vacc-11-enoyl-[acyl-carrier protein] + acyl carrier protein + CO2  (cytoplasm)

4. 2-methylpropionyl-ACPmalonyl-[acyl-carrier-protein] C-acyltransferase (decarboxylating) (3OAS2M3), EC 2.3.1.41
   2-methylpropionyl-ACP,isobutyryl-ACP + H+ + Malonyl-[acyl-carrier protein] → 4-methyl-3-oxo-pentanoyl-ACP + acyl carrier protein + CO2  (cytoplasm)
   Genes: (g.206609.CDS.164 or g.206609.CDS.583) and g.206609.CDS.2803

5. 4-methyl-3-oxo-pentanoyl-ACPNADP+ oxidoreductase (3OAR4M5), EC 1.1.1.100
   4-methyl-3-oxo-pentanoyl-ACP + H+ + NADPH ⇌ 4-methyl-3-hydroxy-pentanoyl-ACP + NADP+  (cytoplasm)
   Genes: g.206609.CDS.1956 or g.206609.CDS.1440 or g.206609.CDS.3392 or g.206609.CDS.683 or g.206609.CDS.780 or g.206609.CDS.3174 or g.206609.CDS.1651 or g.206609.CDS.703 or g.206609.CDS.2127 or g.206609.CDS.399 or g.206609.CDS.1785 or g.206609.CDS.4165 or g.206609.CDS.1589 or g.206609.CDS.3943 or g.206609.CDS.1684 or g.206609.CDS.3104

6. 4-methyl-3-hydroxy-pentanoyl-ACP hydro-lyase (3HAD4M5), EC 4.2.1.59
   4-methyl-3-hydroxy-pentanoyl-ACP → 4-methyl-trans-pent-2-enoyl-ACP + H2O  (cytoplasm)
   Genes: g.206609.CDS.2483

7. 4-methyl-trans-pent-2-enoyl-ACPNAD+ oxidoreductase (A-specific) (EAR4M5x), EC 1.3.1.9
   4-methyl-trans-pent-2-enoyl-ACP + H+ + NADH → 4-methyl-pentanoyl-ACP + NAD+  (cytoplasm)
   Genes: g.206609.CDS.1409

8. 4-methyl-pentanoyl-ACPmalonyl-[acyl-carrier-protein] C-acyltransferase (decarboxylating) (3OAS4M5), EC 2.3.1.41
   4-methyl-pentanoyl-ACP + H+ + Malonyl-[acyl-carrier protein] → 6-methyl-3-oxo-heptanoyl-ACP + acyl carrier protein + CO2  (cytoplasm)
   Genes: (g.206609.CDS.583 or g.206609.CDS.164) and g.206609.CDS.2803

9. 6-methyl-3-oxo-heptanoyl-ACPNADP+ oxidoreductase (3OAR6M7), EC 1.1.1.100
   6-methyl-3-oxo-heptanoyl-ACP + H+ + NADPH ⇌ 6-methyl-3-hydroxy-heptanoyl-ACP + NADP+  (cytoplasm)
   Genes: g.206609.CDS.2127 or g.206609.CDS.399 or g.206609.CDS.3943 or g.206609.CDS.1684 or g.206609.CDS.1785 or g.206609.CDS.4165 or g.206609.CDS.1589 or g.206609.CDS.3104 or g.206609.CDS.3392 or g.206609.CDS.1440 or g.206609.CDS.1956 or g.206609.CDS.3174 or g.206609.CDS.683 or g.206609.CDS.780 or g.206609.CDS.1651 or g.206609.CDS.703

10. 6-methyl-3-hydroxy-heptanoyl-ACP hydro-lyase (3HAD6M7), EC 4.2.1.59
   6-methyl-3-hydroxy-heptanoyl-ACP → 6-methyl-trans-hept-2-enoyl-ACP + H2O  (cytoplasm)
   Genes: g.206609.CDS.2483

11. 6-methyl-trans-hept-2-enoyl-ACPNAD+ oxidoreductase (A-specific) (EAR6M7x), EC 1.3.1.9
   6-methyl-trans-hept-2-enoyl-ACP + H+ + NADH → 6-methyl-heptanoyl-ACP + NAD+  (cytoplasm)
   Genes: g.206609.CDS.1409

12. 6-methyl-heptanoyl-ACPmalonyl-[acyl-carrier-protein] C-acyltransferase (decarboxylating) (3OAS6M7), EC 2.3.1.41
   6-methyl-heptanoyl-ACP + H+ + Malonyl-[acyl-carrier protein] → 8-methyl-3-oxo-nonanoyl-ACP + acyl carrier protein + CO2  (cytoplasm)
   Genes: g.206609.CDS.2803 and (g.206609.CDS.583 or g.206609.CDS.164)

13. 8-methyl-3-oxo-nonanoyl-ACPNADP+ oxidoreductase (3OAR8M9), EC 1.1.1.100
   8-methyl-3-oxo-nonanoyl-ACP + H+ + NADPH ⇌ 8-methyl-3-hydroxy-nonanoyl-ACP + NADP+  (cytoplasm)
   Genes: g.206609.CDS.1651 or g.206609.CDS.703 or g.206609.CDS.1440 or g.206609.CDS.1956 or g.206609.CDS.3392 or g.206609.CDS.683 or g.206609.CDS.780 or g.206609.CDS.3174 or g.206609.CDS.1684 or g.206609.CDS.3943 or g.206609.CDS.1785 or g.206609.CDS.4165 or g.206609.CDS.1589 or g.206609.CDS.3104 or g.206609.CDS.2127 or g.206609.CDS.399

14. 8-methyl-3-hydroxy-nonanoyl-ACP hydro-lyase (3HAD8M9), EC 4.2.1.59
   8-methyl-3-hydroxy-nonanoyl-ACP → 8-methyl-trans-non-2-enoyl-ACP + H2O  (cytoplasm)
   Genes: g.206609.CDS.2483

15. 8-methyl-trans-non-2-enoyl-ACPNAD+ oxidoreductase (A-specific) (EAR8M9x), EC 1.3.1.9
   8-methyl-trans-non-2-enoyl-ACP + H+ + NADH → 8-methyl-nonanoyl-ACP + NAD+  (cytoplasm)
   Genes: g.206609.CDS.1409

16. 8-methyl-nonanoyl-ACPmalonyl-[acyl-carrier-protein] C-acyltransferase (decarboxylating) (3OAS8M9), EC 2.3.1.41
   8-methyl-nonanoyl-ACP + H+ + Malonyl-[acyl-carrier protein] → 10-methyl-3-oxo-undecanoyl-ACP + acyl carrier protein + CO2  (cytoplasm)
   Genes: g.206609.CDS.2803 and (g.206609.CDS.583 or g.206609.CDS.164)

17. 10-methyl-3-oxo-undecanoyl-ACPNADP+ oxidoreductase (3OAR10M11), EC 1.1.1.100
   10-methyl-3-oxo-undecanoyl-ACP + H+ + NADPH ⇌ 10-methyl-3-hydroxy-undecanoyl-ACP + NADP+  (cytoplasm)
   Genes: g.206609.CDS.1651 or g.206609.CDS.703 or g.206609.CDS.3392 or g.206609.CDS.1956 or g.206609.CDS.1440 or g.206609.CDS.3174 or g.206609.CDS.780 or g.206609.CDS.683 or g.206609.CDS.1684 or g.206609.CDS.3943 or g.206609.CDS.1589 or g.206609.CDS.1785 or g.206609.CDS.4165 or g.206609.CDS.3104 or g.206609.CDS.2127 or g.206609.CDS.399

18. 10-methyl-3-hydroxy-undecanoyl-ACP hydro-lyase (3HAD10M11), EC 4.2.1.59
   10-methyl-3-hydroxy-undecanoyl-ACP → 10-methyl-trans-undec-2-enoyl-ACP + H2O  (cytoplasm)
   Genes: g.206609.CDS.2483

19. 10-methyl-trans-undec-2-enoyl-ACPNAD+ oxidoreductase (A-specific) (EAR10M11x), EC 1.3.1.9
   10-methyl-trans-undec-2-enoyl-ACP + H+ + NADH → 10-methyl-undecanoyl-ACP + NAD+  (cytoplasm)
   Genes: g.206609.CDS.1409

20. 10-methyl-undecanoyl-ACPmalonyl-[acyl-carrier-protein] C-acyltransferase (decarboxylating) (3OAS10M11), EC 2.3.1.41
   10-methyl-undecanoyl-ACP + H+ + Malonyl-[acyl-carrier protein] → 12-methyl-3-oxo-tridecanoyl-ACP + acyl carrier protein + CO2  (cytoplasm)
   Genes: g.206609.CDS.2803 and (g.206609.CDS.583 or g.206609.CDS.164)

21. 12-methyl-3-oxo-tridecanoyl-ACPNADP+ oxidoreductase (3OAR12M13), EC 1.1.1.100
   12-methyl-3-oxo-tridecanoyl-ACP + H+ + NADPH ⇌ 12-methyl-3-hydroxy-tridecanoyl-ACP + NADP+  (cytoplasm)
   Genes: g.206609.CDS.703 or g.206609.CDS.1651 or g.206609.CDS.3174 or g.206609.CDS.780 or g.206609.CDS.683 or g.206609.CDS.3392 or g.206609.CDS.1956 or g.206609.CDS.1440 or g.206609.CDS.3104 or g.206609.CDS.1684 or g.206609.CDS.3943 or g.206609.CDS.4165 or g.206609.CDS.1785 or g.206609.CDS.1589 or g.206609.CDS.399 or g.206609.CDS.2127

22. 12-methyl-3-hydroxy-tridecanoyl-ACP hydro-lyase (3HAD12M13), EC 4.2.1.59
   12-methyl-3-hydroxy-tridecanoyl-ACP → 12-methyl-trans-tridec-2-enoyl-ACP + H2O  (cytoplasm)
   Genes: g.206609.CDS.2483

23. 12-methyl-trans-tridec-2-enoyl-ACPNAD+ oxidoreductase (A-specific) (EAR12M13x), EC 1.3.1.9
   12-methyl-trans-tridec-2-enoyl-ACP + H+ + NADH → 12-methyl-tridecanoyl-ACP + NAD+  (cytoplasm)
   Genes: g.206609.CDS.1409

24. 12-methyl-tridecanoyl-ACPmalonyl-[acyl-carrier-protein] C-acyltransferase (decarboxylating) (3OAS12M13), EC 2.3.1.41
   12-methyl-tridecanoyl-ACP + H+ + Malonyl-[acyl-carrier protein] → 14-methyl-3-oxo-pentadecanoyl-ACP + acyl carrier protein + CO2  (cytoplasm)
   Genes: g.206609.CDS.2803 and (g.206609.CDS.164 or g.206609.CDS.583)

25. 14-methyl-3-oxo-pentadecanoyl-ACPNADP+ oxidoreductase (3OAR14M15), EC 1.1.1.100
   14-methyl-3-oxo-pentadecanoyl-ACP + H+ + NADPH ⇌ 14-methyl-3-hydroxy-pentadecanoyl-ACP + NADP+  (cytoplasm)
   Genes: g.206609.CDS.703 or g.206609.CDS.1651 or g.206609.CDS.683 or g.206609.CDS.780 or g.206609.CDS.3174 or g.206609.CDS.1956 or g.206609.CDS.1440 or g.206609.CDS.3392 or g.206609.CDS.3104 or g.206609.CDS.1684 or g.206609.CDS.3943 or g.206609.CDS.4165 or g.206609.CDS.1785 or g.206609.CDS.1589 or g.206609.CDS.399 or g.206609.CDS.2127

26. 14-methyl-3-hydroxy-pentadecanoyl-ACP hydro-lyase (3HAD14M15), EC 4.2.1.59
   14-methyl-3-hydroxy-pentadecanoyl-ACP → 14-methyl-trans-pentadec-2-enoyl-ACP + H2O  (cytoplasm)
   Genes: g.206609.CDS.2483

27. 14-methyl-trans-pentadec-2-enoyl-ACPNAD+ oxidoreductase (A-specific) (EAR14M15x), EC 1.3.1.9
   14-methyl-trans-pentadec-2-enoyl-ACP + H+ + NADH → 14-methyl-pentadecanoyl-ACP + NAD+  (cytoplasm)
   Genes: g.206609.CDS.1409

28. 3-methylbutanoyl-ACPmalonyl-[acyl-carrier-protein] C-acyltransferase (decarboxylating) (3OAS3M4), EC 2.3.1.41
   3-methylbutanoyl-ACP,isovaleryl-ACP + H+ + Malonyl-[acyl-carrier protein] → 5-methyl-3-oxo-hexanoyl-ACP + acyl carrier protein + CO2  (cytoplasm)
   Genes: g.206609.CDS.2803 and (g.206609.CDS.583 or g.206609.CDS.164)

29. 5-methyl-3-oxo-hexanoyl-ACPNADP+ oxidoreductase (3OAR5M6), EC 1.1.1.100
   5-methyl-3-oxo-hexanoyl-ACP + H+ + NADPH ⇌ 5-methyl-3-hydroxy-hexanoyl-ACP + NADP+  (cytoplasm)
   Genes: g.206609.CDS.780 or g.206609.CDS.683 or g.206609.CDS.3174 or g.206609.CDS.1956 or g.206609.CDS.1440 or g.206609.CDS.3392 or g.206609.CDS.703 or g.206609.CDS.1651 or g.206609.CDS.399 or g.206609.CDS.2127 or g.206609.CDS.3104 or g.206609.CDS.1785 or g.206609.CDS.4165 or g.206609.CDS.1589 or g.206609.CDS.3943 or g.206609.CDS.1684

30. 5-methyl-3-hydroxy-hexanoyl-ACP hydro-lyase (3HAD5M6), EC 4.2.1.59
   5-methyl-3-hydroxy-hexanoyl-ACP → 5-methyl-trans-hex-2-enoyl-ACP + H2O  (cytoplasm)
   Genes: g.206609.CDS.2483

31. 5-methyl-trans-hex-2-enoyl-ACPNAD+ oxidoreductase (A-specific) (EAR5M6x), EC 1.3.1.9
   5-methyl-trans-hex-2-enoyl-ACP + H+ + NADH → 5-methyl-hexanoyl-ACP + NAD+  (cytoplasm)
   Genes: g.206609.CDS.1409

32. 5-methyl-hexanoyl-ACPmalonyl-[acyl-carrier-protein] C-acyltransferase (decarboxylating) (3OAS5M6), EC 2.3.1.41
   5-methyl-hexanoyl-ACP + H+ + Malonyl-[acyl-carrier protein] → 7-methyl-3-oxo-octanoyl-ACP + acyl carrier protein + CO2  (cytoplasm)
   Genes: (g.206609.CDS.164 or g.206609.CDS.583) and g.206609.CDS.2803

33. 7-methyl-3-oxo-octanoyl-ACPNADP+ oxidoreductase (3OAR7M8), EC 1.1.1.100
   7-methyl-3-oxo-octanoyl-ACP + H+ + NADPH ⇌ 7-methyl-3-hydroxy-octanoyl-ACP + NADP+  (cytoplasm)
   Genes: g.206609.CDS.399 or g.206609.CDS.2127 or g.206609.CDS.3104 or g.206609.CDS.4165 or g.206609.CDS.1785 or g.206609.CDS.1589 or g.206609.CDS.1684 or g.206609.CDS.3943 or g.206609.CDS.780 or g.206609.CDS.683 or g.206609.CDS.3174 or g.206609.CDS.1956 or g.206609.CDS.1440 or g.206609.CDS.3392 or g.206609.CDS.703 or g.206609.CDS.1651

34. 7-methyl-3-hydroxy-octanoyl-ACP hydro-lyase (3HAD7M8), EC 4.2.1.59
   7-methyl-3-hydroxy-octanoyl-ACP → 7-methyl-trans-oct-2-enoyl-ACP + H2O  (cytoplasm)
   Genes: g.206609.CDS.2483

35. 7-methyl-trans-oct-2-enoyl-ACPNAD+ oxidoreductase (A-specific) (EAR7M8x), EC 1.3.1.9
   7-methyl-trans-oct-2-enoyl-ACP + H+ + NADH → 7-methyl-octanoyl-ACP + NAD+  (cytoplasm)
   Genes: g.206609.CDS.1409

36. 7-methyl-octanoyl-ACPmalonyl-[acyl-carrier-protein] C-acyltransferase (decarboxylating) (3OAS7M8), EC 2.3.1.41
   7-methyl-octanoyl-ACP + H+ + Malonyl-[acyl-carrier protein] → 9-methyl-3-oxo-decanoyl-ACP + acyl carrier protein + CO2  (cytoplasm)
   Genes: (g.206609.CDS.583 or g.206609.CDS.164) and g.206609.CDS.2803

37. 9-methyl-3-oxo-decanoyl-ACPNADP+ oxidoreductase (3OAR9M10), EC 1.1.1.100
   9-methyl-3-oxo-decanoyl-ACP + H+ + NADPH ⇌ 9-methyl-3-hydroxy-decanoyl-ACP + NADP+  (cytoplasm)
   Genes: g.206609.CDS.2127 or g.206609.CDS.399 or g.206609.CDS.1589 or g.206609.CDS.1785 or g.206609.CDS.4165 or g.206609.CDS.1684 or g.206609.CDS.3943 or g.206609.CDS.3104 or g.206609.CDS.3392 or g.206609.CDS.1440 or g.206609.CDS.1956 or g.206609.CDS.3174 or g.206609.CDS.683 or g.206609.CDS.780 or g.206609.CDS.1651 or g.206609.CDS.703

38. 9-methyl-3-hydroxy-decanoyl-ACP hydro-lyase (3HAD9M10), EC 4.2.1.59
   9-methyl-3-hydroxy-decanoyl-ACP → 9-methyl-trans-dec-2-enoyl-ACP + H2O  (cytoplasm)
   Genes: g.206609.CDS.2483

39. 9-methyl-trans-dec-2-enoyl-ACPNAD+ oxidoreductase (A-specific) (EAR9M10x), EC 1.3.1.9
   9-methyl-trans-dec-2-enoyl-ACP + H+ + NADH → 9-methyl-decanoyl-ACP + NAD+  (cytoplasm)
   Genes: g.206609.CDS.1409

40. 9-methyl-decanoyl-ACPmalonyl-[acyl-carrier-protein] C-acyltransferase (decarboxylating) (3OAS9M10), EC 2.3.1.41
   9-methyl-decanoyl-ACP + H+ + Malonyl-[acyl-carrier protein] → 11-methyl-3-oxo-dodecanoyl-ACP + acyl carrier protein + CO2  (cytoplasm)
   Genes: g.206609.CDS.2803 and (g.206609.CDS.164 or g.206609.CDS.583)

41. 11-methyl-3-oxo-dodecanoyl-ACPNADP+ oxidoreductase (3OAR11M12), EC 1.1.1.100
   11-methyl-3-oxo-dodecanoyl-ACP + H+ + NADPH ⇌ 11-methyl-3-hydroxy-dodecanoyl-ACP + NADP+  (cytoplasm)
   Genes: g.206609.CDS.703 or g.206609.CDS.1651 or g.206609.CDS.683 or g.206609.CDS.780 or g.206609.CDS.3174 or g.206609.CDS.1440 or g.206609.CDS.1956 or g.206609.CDS.3392 or g.206609.CDS.3104 or g.206609.CDS.1684 or g.206609.CDS.3943 or g.206609.CDS.4165 or g.206609.CDS.1785 or g.206609.CDS.1589 or g.206609.CDS.399 or g.206609.CDS.2127

42. 11-methyl-3-hydroxy-dodecanoyl-ACP hydro-lyase (3HAD11M12), EC 4.2.1.59
   11-methyl-3-hydroxy-dodecanoyl-ACP → 11-methyl-trans-dodec-2-enoyl-ACP + H2O  (cytoplasm)
   Genes: g.206609.CDS.2483

43. 11-methyl-trans-dodec-2-enoyl-ACPNAD+ oxidoreductase (A-specific) (EAR11M12x), EC 1.3.1.9
   11-methyl-trans-dodec-2-enoyl-ACP + H+ + NADH → 11-methyl-dodecanoyl-ACP + NAD+  (cytoplasm)
   Genes: g.206609.CDS.1409

44. 11-methyl-dodecanoyl-ACPmalonyl-[acyl-carrier-protein] C-acyltransferase (decarboxylating) (3OAS11M12), EC 2.3.1.41
   11-methyl-dodecanoyl-ACP + H+ + Malonyl-[acyl-carrier protein] → 13-methyl-3-oxo-tetra-decanoyl-ACP + acyl carrier protein + CO2  (cytoplasm)
   Genes: (g.206609.CDS.164 or g.206609.CDS.583) and g.206609.CDS.2803

45. 13-methyl-3-oxo-tetra-decanoyl-ACPNADP+ oxidoreductase (3OAR13M14), EC 1.1.1.100
   13-methyl-3-oxo-tetra-decanoyl-ACP + H+ + NADPH ⇌ 13-methyl-3-hydroxy-tetra-decanoyl-ACP + NADP+  (cytoplasm)
   Genes: g.206609.CDS.683 or g.206609.CDS.780 or g.206609.CDS.3174 or g.206609.CDS.1956 or g.206609.CDS.1440 or g.206609.CDS.3392 or g.206609.CDS.703 or g.206609.CDS.1651 or g.206609.CDS.399 or g.206609.CDS.2127 or g.206609.CDS.3104 or g.206609.CDS.3943 or g.206609.CDS.1684 or g.206609.CDS.4165 or g.206609.CDS.1785 or g.206609.CDS.1589

46. 13-methyl-3-hydroxy-tetra-decanoyl-ACP hydro-lyase (3HAD13M14), EC 4.2.1.59
   13-methyl-3-hydroxy-tetra-decanoyl-ACP → 13-methyl-trans-tetra-dec-2-enoyl-ACP + H2O  (cytoplasm)
   Genes: g.206609.CDS.2483

47. 13-methyl-trans-tetra-dec-2-enoyl-ACPNAD+ oxidoreductase (A-specific) (EAR13M14x), EC 1.3.1.9
   13-methyl-trans-tetra-dec-2-enoyl-ACP + H+ + NADH → 13-methyl-tetra-decanoyl-ACP + NAD+  (cytoplasm)
   Genes: g.206609.CDS.1409

48. 13-methyl-tetra-decanoyl-ACPmalonyl-[acyl-carrier-protein] C-acyltransferase (decarboxylating) (3OAS13M14), EC 2.3.1.41
   13-methyl-tetra-decanoyl-ACP + H+ + Malonyl-[acyl-carrier protein] → 15-methyl-3-oxo-hexa-decanoyl-ACP + acyl carrier protein + CO2  (cytoplasm)
   Genes: (g.206609.CDS.583 or g.206609.CDS.164) and g.206609.CDS.2803

49. 15-methyl-3-oxo-hexa-decanoyl-ACPNADP+ oxidoreductase (3OAR15M16), EC 1.1.1.100
   15-methyl-3-oxo-hexa-decanoyl-ACP + H+ + NADPH ⇌ 15-methyl-3-hydroxy-hexa-decanoyl-ACP + NADP+  (cytoplasm)
   Genes: g.206609.CDS.2127 or g.206609.CDS.399 or g.206609.CDS.3943 or g.206609.CDS.1684 or g.206609.CDS.1785 or g.206609.CDS.4165 or g.206609.CDS.1589 or g.206609.CDS.3104 or g.206609.CDS.3392 or g.206609.CDS.1440 or g.206609.CDS.1956 or g.206609.CDS.3174 or g.206609.CDS.780 or g.206609.CDS.683 or g.206609.CDS.1651 or g.206609.CDS.703

50. 15-methyl-3-hydroxy-hexa-decanoyl-ACP hydro-lyase (3HAD15M16), EC 4.2.1.59
   15-methyl-3-hydroxy-hexa-decanoyl-ACP → 15-methyl-trans-hexa-dec-2-enoyl-ACP + H2O  (cytoplasm)
   Genes: g.206609.CDS.2483

51. 15-methyl-trans-hexa-dec-2-enoyl-ACPNAD+ oxidoreductase (A-specific) (EAR15M16x), EC 1.3.1.9
   15-methyl-trans-hexa-dec-2-enoyl-ACP + H+ + NADH → 15-methyl-hexa-decanoyl-ACP + NAD+  (cytoplasm)
   Genes: g.206609.CDS.1409

52. 4-methyl-3-oxo-hexanoyl-ACPmalonyl-[acyl-carrier-protein] C-acyltransferase (decarboxylating) (3OAS4M3O6), EC 2.3.1.41
   2-methylbutanoyl-ACP,2-methylbutyryl-ACP + H+ + Malonyl-[acyl-carrier protein] → 4-methyl-3-oxo-hexanoyl-ACP + acyl carrier protein + CO2  (cytoplasm)
   Genes: g.206609.CDS.2803 and (g.206609.CDS.583 or g.206609.CDS.164)

53. 4-methyl-3-oxo-hexanoyl-ACPNADP+ oxidoreductase (3OAR4M6), EC 1.1.1.100
   4-methyl-3-oxo-hexanoyl-ACP + H+ + NADPH ⇌ 4-methyl-3-hydroxy-hexanoyl-ACP + NADP+  (cytoplasm)
   Genes: g.206609.CDS.1956 or g.206609.CDS.1440 or g.206609.CDS.3392 or g.206609.CDS.780 or g.206609.CDS.683 or g.206609.CDS.3174 or g.206609.CDS.1651 or g.206609.CDS.703 or g.206609.CDS.2127 or g.206609.CDS.399 or g.206609.CDS.1684 or g.206609.CDS.3943 or g.206609.CDS.1785 or g.206609.CDS.4165 or g.206609.CDS.1589 or g.206609.CDS.3104

54. 4-methyl-3-hydroxy-hexanoyl-ACP hydro-lyase (3HAD4M6), EC 4.2.1.59
   4-methyl-3-hydroxy-hexanoyl-ACP → 4-methyl-trans-hex-2-enoyl-ACP + H2O  (cytoplasm)
   Genes: g.206609.CDS.2483

55. 4-methyl-trans-hex-2-enoyl-ACPNAD+ oxidoreductase (A-specific) (EAR4M6x), EC 1.3.1.9
   4-methyl-trans-hex-2-enoyl-ACP + H+ + NADH → 4-methyl-hexanoyl-ACP + NAD+  (cytoplasm)
   Genes: g.206609.CDS.1409

56. 4-methyl-hexanoyl-ACPmalonyl-[acyl-carrier-protein] C-acyltransferase (decarboxylating) (3OAS4M6), EC 2.3.1.41
   4-methyl-hexanoyl-ACP + H+ + Malonyl-[acyl-carrier protein] → 6-methyl-3-oxo-octanoyl-ACP + acyl carrier protein + CO2  (cytoplasm)
   Genes: g.206609.CDS.2803 and (g.206609.CDS.164 or g.206609.CDS.583)

57. 6-methyl-3-oxo-octanoyl-ACPNADP+ oxidoreductase (3OAR6M8), EC 1.1.1.100
   6-methyl-3-oxo-octanoyl-ACP + H+ + NADPH ⇌ 6-methyl-3-hydroxy-octanoyl-ACP + NADP+  (cytoplasm)
   Genes: g.206609.CDS.3392 or g.206609.CDS.1440 or g.206609.CDS.1956 or g.206609.CDS.3174 or g.206609.CDS.683 or g.206609.CDS.780 or g.206609.CDS.1651 or g.206609.CDS.703 or g.206609.CDS.2127 or g.206609.CDS.399 or g.206609.CDS.1684 or g.206609.CDS.3943 or g.206609.CDS.1785 or g.206609.CDS.1589 or g.206609.CDS.4165 or g.206609.CDS.3104

58. 6-methyl-3-hydroxy-octanoyl-ACP hydro-lyase (3HAD6M8), EC 4.2.1.59
   6-methyl-3-hydroxy-octanoyl-ACP → 6-methyl-trans-oct-2-enoyl-ACP + H2O  (cytoplasm)
   Genes: g.206609.CDS.2483

59. 6-methyl-trans-oct-2-enoyl-ACPNAD+ oxidoreductase (A-specific) (EAR6M8x), EC 1.3.1.9
   6-methyl-trans-oct-2-enoyl-ACP + H+ + NADH → 6-methyl-octanoyl-ACP + NAD+  (cytoplasm)
   Genes: g.206609.CDS.1409

60. 6-methyl-octanoyl-ACPmalonyl-[acyl-carrier-protein] C-acyltransferase (decarboxylating) (3OAS6M8), EC 2.3.1.41
   6-methyl-octanoyl-ACP + H+ + Malonyl-[acyl-carrier protein] → 8-methyl-3-oxo-decanoyl-ACP + acyl carrier protein + CO2  (cytoplasm)
   Genes: (g.206609.CDS.583 or g.206609.CDS.164) and g.206609.CDS.2803

61. 8-methyl-3-oxo-decanoyl-ACPNADP+ oxidoreductase (3OAR8M10), EC 1.1.1.100
   8-methyl-3-oxo-decanoyl-ACP + H+ + NADPH ⇌ 8-methyl-3-hydroxy-decanoyl-ACP + NADP+  (cytoplasm)
   Genes: g.206609.CDS.703 or g.206609.CDS.1651 or g.206609.CDS.780 or g.206609.CDS.683 or g.206609.CDS.3174 or g.206609.CDS.1440 or g.206609.CDS.1956 or g.206609.CDS.3392 or g.206609.CDS.3104 or g.206609.CDS.1785 or g.206609.CDS.1589 or g.206609.CDS.4165 or g.206609.CDS.1684 or g.206609.CDS.3943 or g.206609.CDS.399 or g.206609.CDS.2127

62. 8-methyl-3-hydroxy-decanoyl-ACP hydro-lyase (3HAD8M10), EC 4.2.1.59
   8-methyl-3-hydroxy-decanoyl-ACP → 8-methyl-trans-dec-2-enoyl-ACP + H2O  (cytoplasm)
   Genes: g.206609.CDS.2483

63. 8-methyl-trans-dec-2-enoyl-ACPNAD+ oxidoreductase (A-specific) (EAR8M10x), EC 1.3.1.9
   8-methyl-trans-dec-2-enoyl-ACP + H+ + NADH → 8-methyl-decanoyl-ACP + NAD+  (cytoplasm)
   Genes: g.206609.CDS.1409

64. 8-methyl-decanoyl-ACPmalonyl-[acyl-carrier-protein] C-acyltransferase (decarboxylating) (3OAS8M10), EC 2.3.1.41
   8-methyl-decanoyl-ACP + H+ + Malonyl-[acyl-carrier protein] → 10-methyl-3-oxo-dodecanoyl-ACP + acyl carrier protein + CO2  (cytoplasm)
   Genes: g.206609.CDS.2803 and (g.206609.CDS.583 or g.206609.CDS.164)

65. 10-methyl-3-oxo-dodecanoyl-ACPNADP+ oxidoreductase (3OAR10M12), EC 1.1.1.100
   10-methyl-3-oxo-dodecanoyl-ACP + H+ + NADPH ⇌ 10-methyl-3-hydroxy-dodecanoyl-ACP + NADP+  (cytoplasm)
   Genes: g.206609.CDS.399 or g.206609.CDS.2127 or g.206609.CDS.3104 or g.206609.CDS.3943 or g.206609.CDS.1684 or g.206609.CDS.1785 or g.206609.CDS.1589 or g.206609.CDS.4165 or g.206609.CDS.780 or g.206609.CDS.683 or g.206609.CDS.3174 or g.206609.CDS.1440 or g.206609.CDS.1956 or g.206609.CDS.3392 or g.206609.CDS.703 or g.206609.CDS.1651

66. 10-methyl-3-hydroxy-dodecanoyl-ACP hydro-lyase (3HAD10M12), EC 4.2.1.59
   10-methyl-3-hydroxy-dodecanoyl-ACP → 10-methyl-trans-dodec-2-enoyl-ACP + H2O  (cytoplasm)
   Genes: g.206609.CDS.2483

67. 10-methyl-trans-dodec-2-enoyl-ACPNAD+ oxidoreductase (A-specific) (EAR10M12x), EC 1.3.1.9
   10-methyl-trans-dodec-2-enoyl-ACP + H+ + NADH → 10-methyl-dodecanoyl-ACP + NAD+  (cytoplasm)
   Genes: g.206609.CDS.1409

68. 10-methyl-dodecanoyl-ACPmalonyl-[acyl-carrier-protein] C-acyltransferase (decarboxylating) (3OAS10M12), EC 2.3.1.41
   10-methyl-dodecanoyl-ACP + H+ + Malonyl-[acyl-carrier protein] → 12-methyl-3-oxo-tetra-decanoyl-ACP + acyl carrier protein + CO2  (cytoplasm)
   Genes: (g.206609.CDS.583 or g.206609.CDS.164) and g.206609.CDS.2803